One carbon pool by folate - Segatella baroniae
KEGG pathway sbao00670
Organism: Segatella baroniae (Prokaryotes > Bacteria > Bacteroidota > Segatella)
The steps and any description are KEGG's general ones. This genome's genes are matched to them by orthology.
Only part of this genome's gene assignments is listed here.
Class: Metabolism > Metabolism of cofactors and vitamins

[Reactions]
* Tetrahydrofolate <=> 5,10-Methylenetetrahydrofolate. 5,10-Methylenetetrahydrofolate + Glycine + H2O <=> Tetrahydrofolate + L-Serine (R00945, EC 2.1.2.1). Catalysed by glycine hydroxymethyltransferase: L6469_01265.
* L-Methionine => S-Adenosyl-L-methionine. Orthophosphate + Diphosphate + S-Adenosyl-L-methionine <=> ATP + L-Methionine + H2O (R00177, EC 2.5.1.6). Catalysed by S-adenosylmethionine synthetase: metK (L6469_09330).
* 5-Methyltetrahydrofolate <=> Tetrahydrofolate. 5-Methyltetrahydrofolate + L-Homocysteine <=> Tetrahydrofolate + L-Methionine (R00946, EC 2.1.1.13). Catalysed by 5-methyltetrahydrofolate--homocysteine methyltransferase: metH (L6469_02970).
* 5,10-Methylenetetrahydrofolate => 5-Methyltetrahydrofolate. 5-Methyltetrahydrofolate + NAD+ <=> 5,10-Methylenetetrahydrofolate + NADH + H+ (R07168, EC 1.5.1.54). Catalysed by methylenetetrahydrofolate reductase (NADH): metF (L6469_07620).
* 10-Formyltetrahydrofolate => Tetrahydrofolate. 10-Formyltetrahydrofolate + H2O <=> Formate + Tetrahydrofolate (R00944, EC 3.5.1.10). Catalysed by formyltetrahydrofolate deformylase: purU (L6469_01580).
